Organism: Sphaerobolus stellatus SS14. Proteins placed by automatic annotation (unreviewed entries).

Other members. Genes: M422DRAFT_235301 (A0A0C9TIB3), M422DRAFT_784599 (A0A0C9U2B2), M422DRAFT_60476 (A0A0C9UE36), M422DRAFT_785531 (A0A0C9UJX9), M422DRAFT_236826 (A0A0C9UK29), M422DRAFT_230969 (A0A0C9UVM6), M422DRAFT_264143 (A0A0C9UX36), M422DRAFT_234163 (A0A0C9V4J9), M422DRAFT_258186 (A0A0C9VBU0), M422DRAFT_258214 (A0A0C9VBW2), M422DRAFT_179013 (A0A0C9VHA8), M422DRAFT_169426 (A0A0C9VPA1)

Pathway: glycosylphosphatidylinositol-anchor biosynthesis (glycolipid biosynthesis) in Sphaerobolus stellatus SS14.
